Path2Models BMID000000141435: Porphyrin and chlorophyll metabolism
Organism: Leishmania infantum JPCM5
8 reactions and 6 genes.
The model assigns no subsystems; reactions are grouped by the KEGG pathway of their KEGG reaction, so a group may be only a fragment of its pathway. Arrows are two-way because the pipeline did not curate directions.

reaction | equation | compartment | EC | gene rule | PMID
protoheme IX farnesyltransferase | H2O + heme b + Farnesyl diphosphate <=> diphosphate(3-) + ferroheme o | intracellular | 2.5.1.- | LINJ_23_1920 | -
R07412 | ferroheme o <=> heme a | intracellular | - | LINJ_28_2880 | -
L-glutamate:tRNA(Glu) ligase (AMP-forming) | ATP + L-glutamate + tRNA(Glu) <=> diphosphate(3-) + AMP + L-glutamyl-tRNA(Glu) | intracellular | 6.1.1.17, 6.1.1.24 | LINJ_30_3290 | -
protoheme ferro-lyase (protoporphyrin-forming) | 2 H(+) + heme b <=> Fe(2+) + Protoporphyrin | intracellular | 4.99.1.1 | LINJ_17_1580 | -
protoporphyrinogen IX:menaquinone oxidoreductase | Protoporphyrin + 3 Menaquinol <=> protoporphyrinogen(2-) + 3 Menaquinone | intracellular | 1.3.5.3 | LINJ_06_1340 | -
Coproporphyrinogen:oxygen oxidoreductase(decarboxylating) | 2 H(+) + dioxygen + coproporphyrinogen III(4-) <=> 2 CO(2) + 2 H2O + protoporphyrinogen(2-) | intracellular | 1.3.3.3 | LINJ_06_1330 | -
coproporphyrinogen-III:S-adenosyl-L-methionine oxidoreductase(decarboxylating) | 2 CO(2) + 2 5'-deoxyadenosine + protoporphyrinogen(2-) + 2 L-methionine zwitterion <=> 2 S-adenosyl-L-methionine + coproporphyrinogen III(4-) | intracellular | 1.3.99.22 | LINJ_06_1330 | -
protoporphyrinogen-IX:oxygen oxidoreductase | 3 hydrogen peroxide + Protoporphyrin <=> protoporphyrinogen(2-) + 3 dioxygen | intracellular | 1.3.3.4 | LINJ_06_1340 | -